# SST
Organism: Canis lupus familiaris
Protein name: Somatostatin

Receptors in cell-cell communication lists:
1. SSTR1 (Somatostatin receptor type 1): listed by ConnectomeDB2025; inferred from the human pair; PMID 1346068
2. SSTR2 (Somatostatin receptor type 2): listed by ConnectomeDB2025; inferred from the human pair; PMID 1346068, 7988476, 8702767, 9652348
3. SSTR3: listed by ConnectomeDB2025; inferred from the human pair; PMID 1337145, 7988476, 8097479
4. SSTR5: listed by ConnectomeDB2025; inferred from the human pair; PMID 7908405, 7988476, 9652348